Lysine biosynthesis in Loktanella soesokkakensis CECT 8367
Subsystem of EMBL GEMs Loktanella soesokkakensis CECT 8367, a genome-scale metabolic model of Loktanella soesokkakensis CECT 8367. It holds 3 reactions and 2 genes.
The model file names no subsystems; reactions are grouped by the subsystem or pathway that their identifiers have in BiGG, VMH, KEGG or MetaCyc, so a group may be only a fragment of its pathway.

1. L-2,3,4,5-tetrahydrodipicolinate N2-acetyltransferase, EC 2.3.1.89
   Acetyl-CoA + H2O + 2,3,4,5-Tetrahydrodipicolinate → CoA + N-Acetyl-L-2-amino-6-oxopimelate  (cytosol)
   Genes: CLV79_RS17655 [WP_085897627_1]

2. E N-acetyl-L,L-diaminopimelate aminotransferase, EC 2.6.1.-
   L-Glutamate + N-Acetyl-L-2-amino-6-oxopimelate ⇌ 2-Oxoglutarate + N6-Acetyl-LL-2,6-diaminoheptanedioate  (cytosol)
   Genes: CLV79_RS03430 [WP_085895596_1]

3. N-acetyl-L,L-diaminopimelate deacetylase, EC 3.5.1.47
   H2O + N6-Acetyl-LL-2,6-diaminoheptanedioate ⇌ LL-2,6-Diaminoheptanedioate + Acetate  (cytosol)